One subsystem of KBase model GCF_000214415.1, a genome-scale metabolic model of Methanotorris igneus Kol 5: 10 reactions and 4 genes.
The model file names no subsystems; reactions are grouped by the subsystem or pathway that their identifiers have in BiGG, VMH, KEGG or MetaCyc, so a group may be only a fragment of its pathway.

1. (R)-Mevalonate:NADP+ oxidoreductase (CoA acylating), EC 1.1.1.34
   2 NADPH + 2 H+ + HMG-CoA → 2 NADP + CoA + Mevalonic acid  (cytosol)

2. ATP:(R)-mevalonate 5-phosphotransferase, EC 2.7.1.36
   ATP + Mevalonic acid ⇌ ADP + H+ + 5-phosphomevalonate  (cytosol)
   Genes: mvk

3. ATP:(R)-5-phosphomevalonate phosphotransferase, EC 2.7.4.2
   ATP + H+ + 5-phosphomevalonate → ADP + 5-diphosphomevalonate  (cytosol)

4. ATP:(R)-5-diphosphomevalonate carboxy-lyase (adding ATP; isopentenyl-diphosphate-forming), EC 4.1.1.33
   ATP + 5-diphosphomevalonate → ADP + Phosphate + CO2 + Isopentenyldiphosphate  (cytosol)

5. trans,trans-Farnesyl-diphosphate:isopentenyl-diphosphate farnesyltranstransferase, EC 2.5.1.29
   Isopentenyldiphosphate + Farnesyldiphosphate → PPi + H+ + Geranylgeranyl diphosphate  (cytosol)
   Genes: METIG_RS06345

6. Isopentenyl-diphosphate delta3-delta2-isomerase, EC 5.3.3.2
   Isopentenyldiphosphate ⇌ DMAPP  (cytosol)
   Genes: METIG_RS02740 or fni

7. Dimethylallyl-diphosphate:isopentenyl-diphosphate, EC 2.5.1.1
   Isopentenyldiphosphate + DMAPP → PPi + H+ + Geranyldiphosphate  (cytosol)
   Genes: METIG_RS06345

8. Geranyl-diphosphate:isopentenyl-diphosphate geranyltrans-transferase, EC 2.5.1.10
   Isopentenyldiphosphate + Geranyldiphosphate → PPi + H+ + Farnesyldiphosphate  (cytosol)
   Genes: METIG_RS06345

9. (2E,6E)-farnesyl-diphosphate:isopentenyl-diphosphate farnesyltranstransferase (adding 3 isopentenyl units), EC 2.5.1.83
   3 Isopentenyldiphosphate + Farnesyldiphosphate → 3 PPi + 3 H+ + all-trans-Hexaprenyl diphosphate  (cytosol)

10. Undecaprenyl diphosphate synthase, EC 2.5.1.31
   8 Isopentenyldiphosphate + Farnesyldiphosphate → 8 PPi + 8 H+ + Bactoprenyl diphosphate  (cytosol)

Subsystem: Terpenoid backbone biosynthesis